Cellular respiration > oxidative phosphorylation > ATP synthase complex > membrane MF0 subcomplex > subunit b
Trifolium pratense, MapMan bin assignment (PLAZA 5.0)

Identifier: 2.4.6.1.2
Parent bin: Cellular respiration > oxidative phosphorylation > ATP synthase complex > membrane MF0 subcomplex

Genes assigned to this bin (2):
- TPR.G21214
- TPR.G39970
